One subsystem of EMBL GEMs Moorella thermoacetica ATCC 39073, a genome-scale metabolic model of Moorella thermoacetica ATCC 39073: 11 reactions and 8 genes.
The model file names no subsystems; reactions are grouped by the subsystem or pathway that their identifiers have in BiGG, VMH, KEGG or MetaCyc, so a group may be only a fragment of its pathway.

reaction | equation | compartment | EC | gene rule | PMID
Futalosine synthase | Chorismate + H+ + IMP + Phosphoenolpyruvate → CO2 + 2 Phosphate + Pyruvate + Futalosine | cytosol | - | YP_430688.1 | -
Futalosine hydrolase | H2O + Futalosine → Hypoxanthine + De-hypoxanthine futalosine | cytosol | 3.2.2.26 | - | -
Dehypoxanthinylfutalosine cyclase | 2 S-Adenosyl-L-methionine + 2 Flavodoxin reduced + De-hypoxanthine futalosine → 2 5'-Deoxyadenosine + 2 Flavodoxin semi oxidized + 2 L-Methionine + Cyclic de-hypoxanthine futalosine | cytosol | - | YP_430687.1 or YP_430689.1 | -
1,4-dihydroxy-6-naphthoate synthase | Cyclic de-hypoxanthine futalosine → 1,4-Dihydroxy-2-naphthoate + D-Glyceraldehyde | cytosol | - | - | -
Hydroxymethylpyrimidine kinase (CTP) | 4-Amino-5-hydroxymethyl-2-methylpyrimidine + CTP → 4-Amino-2-methyl-5-phosphomethylpyrimidine + CDP + H+ | cytosol | - | YP_429727.1 | -
Hydroxymethylpyrimidine kinase (UTP) | 4-Amino-5-hydroxymethyl-2-methylpyrimidine + UTP → 4-Amino-2-methyl-5-phosphomethylpyrimidine + H+ + UDP | cytosol | - | YP_429727.1 | -
Hydroxymethylpyrimidine kinase (GTP) | 4-Amino-5-hydroxymethyl-2-methylpyrimidine + GTP → 4-Amino-2-methyl-5-phosphomethylpyrimidine + GDP + H+ | cytosol | - | YP_429727.1 | -
5,10-methylenetetrahydrofolate reductase (FADH2) | FADH2 + H+ + 5,10-Methylenetetrahydrofolate → 5-Methyltetrahydrofolate + FAD | cytosol | 1.7.99.5 | YP_430048.1 | -
Phosphopantothenate-cysteine ligase | D-4'-Phosphopantothenate + CTP + L-Cysteine → N-((R)-4-Phosphopantothenoyl)-L-cysteine + CDP + H+ + Phosphate | cytosol | 6.3.2.5 | YP_429753.1 | -
Oxygen Independent coproporphyrinogen-III oxidase | 2 S-Adenosyl-L-methionine + Coproporphyrinogen III + 2 NADPH + 2 Ferredoxin (oxidized form 4:2) → 2 CO2 + 2 5'-Deoxyadenosine + 2 H+ + 2 L-Methionine + 2 NADP+ + Protoporphyrinogen IX + 2 Ferredoxin (reduced form 4:2) | cytosol | - | YP_429455.1 | -
2C-methyl-D-erythritol 2,4 cyclodiphosphate dehydratase | 2-C-methyl-D-erythritol 2,4-cyclodiphosphate + H+ + Ferredoxin (reduced form 4:2) → 1-hydroxy-2-methyl-2-(E)-butenyl 4-diphosphate + H2O + Ferredoxin (oxidized form 4:2) | cytosol | - | YP_429900.1 | -

Subsystem: Vitamins and Cofactor Biosynthesis